# Fatty acid degradation - Kaistella daneshvariae
KEGG pathway kda00071
Organism: Kaistella daneshvariae (Prokaryotes > Bacteria > Bacteroidota > Kaistella)
The steps and any description are KEGG's general ones. This genome's genes are matched to them by orthology.
Class: Metabolism > Lipid metabolism

## Reactions
(S)-3-Hydroxyhexadecanoyl-CoA <=> 3-Oxopalmitoyl-CoA. (S)-3-Hydroxyhexadecanoyl-CoA + NAD+ <=> 3-Oxopalmitoyl-CoA + NADH + H+ (R04737, EC 1.1.1.35). Catalysed by 3-hydroxyacyl-CoA dehydrogenase: EIB71_11245.
3-Oxopalmitoyl-CoA <=> Tetradecanoyl-CoA + Acetyl-CoA. Tetradecanoyl-CoA + Acetyl-CoA <=> CoA + 3-Oxopalmitoyl-CoA (R03991, EC 2.3.1.16). Catalysed by acetyl-CoA acyltransferase: EIB71_11255.
(S)-3-Hydroxytetradecanoyl-CoA <=> 3-Oxotetradecanoyl-CoA. (S)-3-Hydroxytetradecanoyl-CoA + NAD+ <=> 3-Oxotetradecanoyl-CoA + NADH (R04739, EC 1.1.1.35). Catalysed by 3-hydroxyacyl-CoA dehydrogenase: EIB71_11245.
3-Oxotetradecanoyl-CoA <=> Lauroyl-CoA + Acetyl-CoA. Lauroyl-CoA + Acetyl-CoA <=> CoA + 3-Oxotetradecanoyl-CoA (R03858, EC 2.3.1.16). Catalysed by acetyl-CoA acyltransferase: EIB71_11255.
(S)-3-Hydroxydodecanoyl-CoA <=> 3-Oxododecanoyl-CoA. (S)-3-Hydroxydodecanoyl-CoA + NAD+ <=> 3-Oxododecanoyl-CoA + NADH + H+ (R04741, EC 1.1.1.35). Catalysed by 3-hydroxyacyl-CoA dehydrogenase: EIB71_11245.
3-Oxododecanoyl-CoA <=> Decanoyl-CoA + Acetyl-CoA. Decanoyl-CoA + Acetyl-CoA <=> CoA + 3-Oxododecanoyl-CoA (R04742, EC 2.3.1.16). Catalysed by acetyl-CoA acyltransferase: EIB71_11255.
(S)-Hydroxydecanoyl-CoA <=> 3-Oxodecanoyl-CoA. (S)-Hydroxydecanoyl-CoA + NAD+ <=> 3-Oxodecanoyl-CoA + NADH + H+ (R04743, EC 1.1.1.35). Catalysed by 3-hydroxyacyl-CoA dehydrogenase: EIB71_11245.
3-Oxodecanoyl-CoA <=> Octanoyl-CoA + Acetyl-CoA. Octanoyl-CoA + Acetyl-CoA <=> CoA + 3-Oxodecanoyl-CoA (R03778, EC 2.3.1.16). Catalysed by acetyl-CoA acyltransferase: EIB71_11255.
(S)-3-Hydroxyoctanoyl-CoA <=> 3-Oxooctanoyl-CoA. (S)-3-Hydroxyoctanoyl-CoA + NAD+ <=> 3-Oxooctanoyl-CoA + NADH + H+ (R04745, EC 1.1.1.35). Catalysed by 3-hydroxyacyl-CoA dehydrogenase: EIB71_11245.
3-Oxooctanoyl-CoA <=> Hexanoyl-CoA + Acetyl-CoA. Hexanoyl-CoA + Acetyl-CoA <=> CoA + 3-Oxooctanoyl-CoA (R04747, EC 2.3.1.16). Catalysed by acetyl-CoA acyltransferase: EIB71_11255.
(S)-Hydroxyhexanoyl-CoA <=> 3-Oxohexanoyl-CoA. (S)-Hydroxyhexanoyl-CoA + NAD+ <=> 3-Oxohexanoyl-CoA + NADH + H+ (R04748, EC 1.1.1.35). Catalysed by 3-hydroxyacyl-CoA dehydrogenase: EIB71_11245.
3-Oxohexanoyl-CoA <=> Butanoyl-CoA + Acetyl-CoA. Acetyl-CoA + Butanoyl-CoA <=> CoA + 3-Oxohexanoyl-CoA (R01177, EC 2.3.1.16, 2.3.1.9). Catalysed by acetyl-CoA C-acetyltransferase: EIB71_11150; acetyl-CoA acyltransferase: EIB71_11255.
(S)-3-Hydroxybutanoyl-CoA <=> Acetoacetyl-CoA. (S)-3-Hydroxybutanoyl-CoA + NAD+ <=> Acetoacetyl-CoA + NADH + H+ (R01975, EC 1.1.1.35). Catalysed by 3-hydroxyacyl-CoA dehydrogenase: EIB71_11245.
Acetoacetyl-CoA <=> Acetyl-CoA. 2 Acetyl-CoA <=> CoA + Acetoacetyl-CoA (R00238, EC 2.3.1.16, 2.3.1.9). Catalysed by acetyl-CoA C-acetyltransferase: EIB71_11150; acetyl-CoA acyltransferase: EIB71_11255.
Hexadecanoic acid <=> Palmitoyl-CoA. ATP + Hexadecanoic acid + CoA <=> AMP + Palmitoyl-CoA + Diphosphate (R01280, EC 6.2.1.3). Catalysed by long-chain-fatty-acid---CoA ligase: EIB71_02020, EIB71_10795.
Glutaryl-CoA => Crotonoyl-CoA. Glutaryl-CoA + FAD <=> FADH2 + Crotonoyl-CoA + CO2 (R02487, EC 1.3.8.6). Catalysed by glutaryl-CoA dehydrogenase: EIB71_10185.
Aldehyde <=> Fatty acid. Aldehyde + NAD+ + H2O <=> Fatty acid + NADH + H+ (R00631, EC 1.2.1.3). Catalysed by aldehyde dehydrogenase (NAD+): EIB71_00550, EIB71_01910.

## Compounds on the reference map, across all species
CoA; Acetyl-CoA; Aldehyde; Butanoyl-CoA; Palmitoyl-CoA; Fatty acid; Primary alcohol; Acyl-carrier protein; Hexadecanoic acid; Acetoacetyl-CoA; Reduced rubredoxin; Oxidized rubredoxin; Glutarate; Hexadecanal; Glutaryl-CoA; Long-chain fatty acid; 1-Hexadecanol; Crotonoyl-CoA; (S)-3-Hydroxybutanoyl-CoA; Alkane; Lauroyl-CoA; Octanoyl-CoA; Tetradecanoyl-CoA; L-Palmitoylcarnitine; 2-trans-Dodecenoyl-CoA; omega-Hydroxy fatty acid; (R)-3-Hydroxybutanoyl-CoA; alpha-Hydroxy fatty acid; (S)-3-Hydroxyhexadecanoyl-CoA; 3-Oxopalmitoyl-CoA; (S)-3-Hydroxytetradecanoyl-CoA; 3-Oxotetradecanoyl-CoA; (S)-3-Hydroxydodecanoyl-CoA; 3-Oxododecanoyl-CoA; (S)-Hydroxydecanoyl-CoA; 3-Oxodecanoyl-CoA; (S)-3-Hydroxyoctanoyl-CoA; 3-Oxooctanoyl-CoA; (S)-Hydroxyhexanoyl-CoA; 3-Oxohexanoyl-CoA; Hexanoyl-CoA; trans-Hex-2-enoyl-CoA; trans-Hexadec-2-enoyl-CoA; trans-Tetradec-2-enoyl-CoA; Decanoyl-CoA; trans-Dec-2-enoyl-CoA; trans-Oct-2-enoyl-CoA; trans,cis-Lauro-2,6-dienoyl-CoA; cis,cis-3,6-Dodecadienoyl-CoA; Long-chain acyl-[acyl-carrier protein]

## Modules complete in this genome
beta-Oxidation, acyl-CoA synthesis (M00086)

## Related pathways
Citrate cycle (TCA cycle); Fatty acid biosynthesis; Glycerolipid metabolism; Glyoxylate and dicarboxylate metabolism; Butanoate metabolism
